Glycosylphosphatidylinositol-anchor biosynthesis in Botrytis galanthina

Class: Glycolipid biosynthesis. Proteins placed by automatic annotation (unreviewed entries).

Other members. Genes: BGAL_0891g00010 (A0A4S8QGL7), BGAL_0677g00010 (A0A4S8QKD4), BGAL_0812g00010 (A0A4S8QKL1), BGAL_0184g00190 (A0A4S8QWG1), BGAL_0142g00120 (A0A4S8QYW8), BGAL_0182g00040 (A0A4S8QZT1), BGAL_0035g00040 (A0A4S8R9S1), BGAL_0001g00240 (A0A4S8RCN5), BGAL_0009g00510 (A0A4S8RDA2), BGAL_0079g00260 (A0A4S8RDD8), BGAL_0093g00280 (A0A4S8RER8), BGAL_0363g00030 (A0A4V4HTT2), BGAL_0333g00080 (A0A4V4HTW6), BGAL_0242g00080 (A0A4V4HU97), BGAL_0112g00170 (A0A4V4HV05)
